Pathway: Other types of O-glycan biosynthesis - Aquarana catesbeiana (American bullfrog)
KEGG pathway acat00514
Organism: Aquarana catesbeiana (American bullfrog) (Eukaryotes > Animals > Amphibians > Anura)
Projected from a reference pathway through KEGG orthologs, so not all of it need apply to this organism.
Class: Metabolism > Glycan biosynthesis and metabolism

O-linked glycosylation is the attachment of monosaccharides to the hydroxyl groups of amino acids, mostly serine and threonine, and is found in eukaryotes, archaea and bacteria. O-glycans exhibit diverse types of modifications where the innermost monosaccharide is N-acetylgalactosamine (map00512), mannose in mammals (map00515), and others (this map) including N-acetylglucosamine, fucose, glucose, galactose, mannose in yeast and arabinose in plants.

## Reactions
  UDP-alpha-D-galactose + Procollagen 5-hydroxy-L-lysine <=> UDP + 5-(D-Galactosyloxy)-L-lysine-procollagen (R03380, EC 2.4.1.50). Catalysed by collagen beta-1,O-galactosyltransferase: COLGALT2 (141103362), CERCAM (141108638), COLGALT1 (141133242); lysyl hydroxylase/galactosyltransferase/glucosyltransferase: 141133587.
  UDP-glucose + 5-(D-Galactosyloxy)-L-lysine-procollagen <=> UDP + 1,2-D-Glucosyl-5-D-(galactosyloxy)-L-lysine-procollagen (R04491, EC 2.4.1.66). Catalysed by lysyl hydroxylase/galactosyltransferase/glucosyltransferase: 141133587.
  UDP-N-acetyl-D-galactosamine + [Protein]-L-serine <=> UDP + Tn antigen (R05907, EC 2.4.1.41). Catalysed by polypeptide N-acetylgalactosaminyltransferase: GALNT18 (141111880), GALNTL6 (141113354), GALNT7 (141113359), GALNT16 (141117339), GALNT6 (141127360), GALNT17 (141128045), GALNT10 (141132578), GALNT2 (141140596), GALNT14 (141140788), GALNT9 (141140817), GALNT11 (141144360), GALNT15 (141144474), GALNT4 (141144761), GALNT12 (141144765), GALNT1 (141144779), GALNT3 (141147037), GALNT5 (141147074), GALNT13 (141147079).
  UDP-D-galactose + Tn antigen <=> UDP + Thomsen-Friedenreich antigen (R05908, EC 2.4.1.122). Catalysed by glycoprotein-N-acetylgalactosamine 3-beta-galactosyltransferase: 141127386; C1GALT1-specific chaperone 1: C1GALT1C1 (141108151).
  Dolichyl phosphate D-mannose + [Protein]-L-serine <=> Dolichyl phosphate + G13027 (R07620, EC 2.4.1.109). Catalysed by dolichyl-phosphate-mannose-protein mannosyltransferase: POMT1 (141108673), POMT2 (141116725).
  UDP-D-xylose + G13051 <=> UDP + G03532 (R09290, EC 2.4.2.42). Catalysed by UDP-D-xylose:beta-D-glucoside alpha-1,3-D-xylosyltransferase: GXYLT2 (141102961), GXYLT1 (141132001).
  GDP-L-fucose + [Protein]-L-serine <=> GDP + G13052 (R09295, EC 2.4.1.221). Catalysed by peptide-O-fucosyltransferase: POFUT1 (141113934), POFUT2 (141146839).
  UDP-N-acetyl-D-glucosamine + G13052 <=> UDP + G13053 (R09296, EC 2.4.1.222). Catalysed by fringe: RFNG (141113541), LFNG (141148884).
  CMP-N-acetylneuraminate + G13054 <=> CMP + G05914 (R09297, EC 2.4.3.6). Catalysed by N-acetyllactosaminide alpha-2,3-sialyltransferase (sialyltransferase 6): ST3GAL3 (141103871).
  CMP-N-acetylneuraminate + G13054 <=> CMP + G10982 (R09298, EC 2.4.3.1). Catalysed by beta-galactoside alpha-2,6-sialyltransferase (sialyltransferase 1): 141139575; beta-galactoside alpha-2,6-sialyltransferase (sialyltransferase 2): ST6GAL2 (141127915).
  UDP-D-galactose + G13053 <=> UDP + G13054 (R09299, EC 2.4.1.-). Catalysed by beta-1,4-galactosyltransferase 1: B4GALT1 (141107782), 141108078, 141108094, 141108133, 141108677; beta-1,4-galactosyltransferase 2: B4GALT2 (141103906); beta-1,4-galactosyltransferase 3: 141110387, 141116389, B4GALT3 (141116818), 141129379.
  UDP-N-acetyl-D-glucosamine + [Protein]-L-serine <=> UDP + G12573 (R09304, EC 2.4.1.255). Catalysed by protein O-GlcNAc transferase: OGT (141108848); EGF domain-specific O-GlcNAc transferase: EOGT (141103050).
  UDP-D-glucose + [Protein]-L-serine <=> UDP + G13051 (R09315, EC 2.4.1.376). Catalysed by EGF-domain serine glucosyl/xylosyltransferase: POGLUT1 (141129524).
  UDP-D-glucose + G13052 <=> UDP + G10981 (R09316, EC 2.4.1.-). Catalysed by UDP-glucose:O-linked fucose beta-1,3-glucosyltransferase: B3GLCT (141127141).
  UDP-D-xylose + G03532 <=> UDP + G10913 (R12637, EC 2.4.2.62). Catalysed by xylosyl alpha-1,3-xylosyltransferase: XXYLT1 (141139826).

## Other genes on the map
  POFUT3 (141107505): peptide-O-fucosyltransferase [K09669; EC 2.4.1.221]
  POFUT4 (141106152): peptide-O-fucosyltransferase [K11257; EC 2.4.1.221]
